Organism: Rhodococcus equi 103S. Proteins placed by automatic annotation (unreviewed entries).

Member: 3-hydroxyisobutyrate dehydrogenase (EC 1.1.1.31). Genes: REQ_17190 (A0A3S5Y5I1)
  3-hydroxy-2-methylpropanoate + NAD(+) = 2-methyl-3-oxopropanoate + NADH + H(+) [RHEA:17681]

Pathway: L-valine degradation (amino-acid degradation) in Rhodococcus equi 103S.
